Lysine biosynthesis - Pannonibacter phragmitetus
KEGG pathway pphr00300
Organism: Pannonibacter phragmitetus (Prokaryotes > Bacteria > Alphaproteobacteria > Pannonibacter)
Derived from the reference map by orthology, which does not show that the pathway is active here.
Class: Metabolism > Amino acid metabolism

[Lysine biosynthesis, succinyl-DAP pathway, aspartate => lysine (module M00016, complete in this genome)]
(1) L-Aspartate => 4-Phospho-L-aspartate. ATP + L-Aspartate <=> ADP + 4-Phospho-L-aspartate (R00480, EC 2.7.2.4). Catalysed by aspartate kinase: APZ00_08360.
(2) 4-Phospho-L-aspartate => L-Aspartate 4-semialdehyde. L-Aspartate 4-semialdehyde + Orthophosphate + NADP+ <=> 4-Phospho-L-aspartate + NADPH + H+ (R02291, EC 1.2.1.11). Catalysed by aspartate-semialdehyde dehydrogenase: APZ00_07835.
(3) L-Aspartate 4-semialdehyde => (2S,4S)-4-Hydroxy-2,3,4,5-tetrahydrodipicolinate. L-Aspartate 4-semialdehyde + Pyruvate <=> (2S,4S)-4-Hydroxy-2,3,4,5-tetrahydrodipicolinate + H2O (R10147, EC 4.3.3.7). Catalysed by 4-hydroxy-tetrahydrodipicolinate synthase: APZ00_03760, APZ00_10110, APZ00_18660, APZ00_20235, APZ00_22170, APZ00_22245, APZ00_24455.
(4) (2S,4S)-4-Hydroxy-2,3,4,5-tetrahydrodipicolinate => 2,3,4,5-Tetrahydrodipicolinate. 2,3,4,5-Tetrahydrodipicolinate + NAD+ + H2O <=> (2S,4S)-4-Hydroxy-2,3,4,5-tetrahydrodipicolinate + NADH + H+ (R04198, EC 1.17.1.8). Catalysed by 4-hydroxy-tetrahydrodipicolinate reductase: APZ00_05010, APZ00_24460. Alternatively: 2,3,4,5-Tetrahydrodipicolinate + NADP+ + H2O <=> (2S,4S)-4-Hydroxy-2,3,4,5-tetrahydrodipicolinate + NADPH + H+ (R04199, EC 1.17.1.8). Catalysed by 4-hydroxy-tetrahydrodipicolinate reductase: APZ00_05010, APZ00_24460.
(5) 2,3,4,5-Tetrahydrodipicolinate => N-Succinyl-2-L-amino-6-oxoheptanedioate. Succinyl-CoA + 2,3,4,5-Tetrahydrodipicolinate + H2O <=> CoA + N-Succinyl-2-L-amino-6-oxoheptanedioate (R04365, EC 2.3.1.117). Catalysed by 2,3,4,5-tetrahydropyridine-2,6-dicarboxylate N-succinyltransferase: APZ00_03145.
(6) N-Succinyl-2-L-amino-6-oxoheptanedioate <=> N-Succinyl-LL-2,6-diaminoheptanedioate. N-Succinyl-LL-2,6-diaminoheptanedioate + 2-Oxoglutarate <=> N-Succinyl-2-L-amino-6-oxoheptanedioate + L-Glutamate (R04475, EC 2.6.1.17). Catalysed by acetylornithine/N-succinyldiaminopimelate aminotransferase: APZ00_00495; N-succinyldiaminopimelate aminotransferase: APZ00_23860.
(7) N-Succinyl-LL-2,6-diaminoheptanedioate => LL-2,6-Diaminoheptanedioate. N-Succinyl-LL-2,6-diaminoheptanedioate + H2O <=> Succinate + LL-2,6-Diaminoheptanedioate (R02734, EC 3.5.1.18). Catalysed by succinyl-diaminopimelate desuccinylase: APZ00_03160.
(8) LL-2,6-Diaminoheptanedioate <=> meso-2,6-Diaminoheptanedioate (R02735, EC 5.1.1.7). Catalysed by diaminopimelate epimerase: APZ00_06965.
(9) meso-2,6-Diaminoheptanedioate => L-Lysine. meso-2,6-Diaminoheptanedioate <=> L-Lysine + CO2 (R00451, EC 4.1.1.20). Catalysed by diaminopimelate decarboxylase: APZ00_06785.

[Further reactions]
meso-2,6-Diaminoheptanedioate => UDP-N-acetylmuramoyl-L-alanyl-gamma-D-glutamyl-meso-2,6-diaminopimelate. ATP + UDP-N-acetylmuramoyl-L-alanyl-D-glutamate + meso-2,6-Diaminoheptanedioate <=> ADP + Orthophosphate + UDP-N-acetylmuramoyl-L-alanyl-gamma-D-glutamyl-meso-2,6-diaminopimelate (R02788, EC 6.3.2.13). Catalysed by UDP-N-acetylmuramoyl-L-alanyl-D-glutamate--2,6-diaminopimelate ligase: APZ00_14345.
UDP-N-acetylmuramoyl-L-alanyl-gamma-D-glutamyl-meso-2,6-diaminopimelate => UDP-N-acetylmuramoyl-L-alanyl-D-glutamyl-6-carboxy-L-lysyl-D-alanyl-D-alanine. ATP + UDP-N-acetylmuramoyl-L-alanyl-gamma-D-glutamyl-meso-2,6-diaminopimelate + D-Alanyl-D-alanine <=> ADP + Orthophosphate + UDP-N-acetylmuramoyl-L-alanyl-D-glutamyl-6-carboxy-L-lysyl-D-alanyl-D-alanine (R04617, EC 6.3.2.10). Catalysed by UDP-N-acetylmuramoyl-tripeptide--D-alanyl-D-alanine ligase: APZ00_14350.
L-Homoserine <=> L-Aspartate 4-semialdehyde. L-Homoserine + NAD+ <=> L-Aspartate 4-semialdehyde + NADH + H+ (R01773, EC 1.1.1.3). Catalysed by homoserine dehydrogenase: APZ00_16430.
L-Homoserine <=> L-Aspartate 4-semialdehyde. L-Homoserine + NADP+ <=> L-Aspartate 4-semialdehyde + NADPH + H+ (R01775, EC 1.1.1.3). Catalysed by homoserine dehydrogenase: APZ00_16430.

[Modules complete in this genome]
Lysine biosynthesis, succinyl-DAP pathway, aspartate => lysine (M00016)
